Pyruvate metabolism in Leptospira sp. mild_001
Subsystem of 2838238.5 (emmamglass/PATHGENN), a genome-scale metabolic model of Leptospira sp. mild_001. It holds 8 reactions and 14 genes.
The model file names no subsystems; reactions are grouped by the subsystem or pathway that their identifiers have in BiGG, VMH, KEGG or MetaCyc, so a group may be only a fragment of its pathway.
Gene identifiers with a prefix, such as ccl:Clocl_1669, appear to be sequence matches in KEGG and can belong to other species.

1. Glyoxalase Ii (rxn33079_c), EC 3.1.2.6
   (R)-S-Lactoylglutathione + H2O <-> GSH + H+ + D-Lactate  (cytosol)
   Genes: ccl:Clocl_1669 or tni:TVNIR_1685 or mew:MSWAN_2205 or efal:FH779_04580 or barb:AOA66_0944 or lil:LA_2116

2. (R)-S-Lactoylglutathione methylglyoxal-lyase (isomerizing) (rxn38132_c), EC 4.4.1.5
   (R)-S-Lactoylglutathione <-> GSH + 2-Oxopropanal  (cytosol)
   Genes: lis:LIL_11291 or bjs:MY9_2859

3. (R)-Lactate:ferricytochrome-c 2-oxidoreductase (rxn30364_c), EC 1.1.2.4
   D-Lactate + 2 Cytochrome c3+ <-> Pyruvate + 2 H+ + 2 Cytochrome c2+  (cytosol)
   Genes: rle:RL0959

4. NTP:pyruvate O2-phosphotransferase (rxn01667_c), EC 2.7.1.40
   NTP + Pyruvate <-> NDP + Phosphoenolpyruvate + H+  (cytosol)
   Genes: lil:LB_353 or lil:LA_2924

5. Malate Dehydrogenase (Oxaloacetate Decarboxylating) (Nadp+) (rxn27983_c), EC 1.1.1.40
   NADP + L-Malate <-> NADPH + CO2 + Pyruvate  (cytosol)
   Genes: lic:LIC_10160

6. Acylphosphatase (rxn34196_c), EC 3.6.1.7
   H2O + Acetylphosphate -> Phosphate + Acetate + H+  (cytosol)
   Genes: lil:LA_3975

7. ATP:acetate adenylyltransferase (rxn32413_c), EC 6.2.1.1
   ATP + Acetate -> Acetyl adenylate + PPi  (cytosol)
   Genes: lic:LIC_13404

8. Acetyl Adenylate:Coa Acetyltransferase (rxn33484_c), EC 6.2.1.1
   CoA + Acetyl adenylate <-> AMP + Acetyl-CoA + H+  (cytosol)
   Genes: lic:LIC_13404